ecModel_batch_improved (Yeast-Species-GEMs, ec_Kluyveromyces_marxianus_GEM): Reactions with no subsystem (part 18 of 18)
Organism: Kluyveromyces marxianus
3448 reactions and 616 genes.

reaction | equation | compartment | EC | gene rule | PMID
Fatty aldehyde dehydrogenase HFD1 (EC 1.2.1.3) (reversible) | 2 H+ + cis-3-Chloroacrylic acid => H2O + cis-3-Chloroallyl aldehyde | cytoplasm | 1.2.1.3 | W0T710_KLUMD | -
Chloroacetaldehyde:NAD+ oxidoreductase | H2O + NAD + Chloroacetaldehyde => H+ + NADH + Chloroacetic acid | cytoplasm | 1.2.1.3 | W0T710_KLUMD | -
Chloroacetaldehyde:NAD+ oxidoreductase (reversible) | H+ + NADH + Chloroacetic acid => H2O + NAD + Chloroacetaldehyde | cytoplasm | 1.2.1.3 | W0T710_KLUMD | -
Aldehyde:NAD+ oxidoreductase | H2O + NAD + Perillyl aldehyde => H+ + NADH + Perillic acid | cytoplasm | 1.2.1.3 | W0T710_KLUMD | -
Aldehyde:NAD+ oxidoreductase (reversible) | H+ + NADH + Perillic acid => H2O + NAD + Perillyl aldehyde | cytoplasm | 1.2.1.3 | W0T710_KLUMD | -
farnesal:NAD+ oxidoreductase | H2O + NAD + 2-trans,6-trans-Farnesal => H+ + NADH + Farnesoic acid | cytoplasm | 1.2.1.3 | W0T710_KLUMD | -
farnesal:NAD+ oxidoreductase (reversible) | H+ + NADH + Farnesoic acid => H2O + NAD + 2-trans,6-trans-Farnesal | cytoplasm | 1.2.1.3 | W0T710_KLUMD | -
Magnesium transporter MRS2, mitochondrial (RNA-splicing protein MRS2) | Mg(2+) [cytoplasm] => Mg(2+) [mitochondrion] | several | - | W0TAV0_KLUMD | -
Magnesium transporter MRS2, mitochondrial (RNA-splicing protein MRS2) (reversible) | Mg(2+) [mitochondrion] => Mg(2+) [cytoplasm] | several | - | W0TAV0_KLUMD | -
Mg(2+) transport (reversible) | H+ [cytoplasm] + Mg(2+) [cytoplasm] => H+ [extracellular] + Mg(2+) [extracellular] | several | - | W0T5C5_KLUMD or W0TG91_KLUMD or W0TDL3_KLUMD or W0T933_KLUMD or W0T3S0_KLUMD or W0TIP9_KLUMD or W0TF03_KLUMD | -
Mg(2+) transport | H+ [extracellular] + Mg(2+) [extracellular] => H+ [cytoplasm] + Mg(2+) [cytoplasm] | several | - | W0T5C5_KLUMD or W0TG91_KLUMD or W0TDL3_KLUMD or W0T933_KLUMD or W0T3S0_KLUMD or W0TIP9_KLUMD or W0TF03_KLUMD | -
[1,4-(N-Acetyl-beta-D-glucosaminyl)]n glycanohydrolase | chitin + H2O => N-Acetyl-D-glucosamine | cytoplasm | 3.2.1.14 | W0T6N2_KLUMD or W0T491_KLUMD | -
[1,4-(N-Acetyl-beta-D-glucosaminyl)]n glycanohydrolase (reversible) | N-Acetyl-D-glucosamine => chitin + H2O | cytoplasm | 3.2.1.14 | W0T6N2_KLUMD or W0T491_KLUMD | -
Copper-transporting ATPase (EC 3.6.3.54) (Cu(2+)-ATPase) | ATP [cytoplasm] + H2O [cytoplasm] + Cu2(+) [cytoplasm] => ADP [cytoplasm] + H+ [cytoplasm] + phosphate [cytoplasm] + Cu2(+) [Golgi] | several | 3.6.3.54 | W0T5F2_KLUMD | -
Iron-sulfur clusters transporter ATM1, mitochondrial | ATP [mitochondrion] + H2O [mitochondrion] + porphyrin [mitochondrion] => ADP [mitochondrion] + H+ [mitochondrion] + phosphate [mitochondrion] + porphyrin [cytoplasm] | several | - | W0T4Z5_KLUMD | -
Iron-sulfur clusters transporter ATM1, mitochondrial (reversible) | ADP [mitochondrion] + H+ [mitochondrion] + phosphate [mitochondrion] + porphyrin [cytoplasm] => ATP [mitochondrion] + H2O [mitochondrion] + porphyrin [mitochondrion] | several | - | W0T4Z5_KLUMD | -
glycerol 2-phosphate(2-) transport | glycerol 2-phosphate(2-) [extracellular] => glycerol 2-phosphate(2-) [cytoplasm] | several | - | - | -
Glycerol-2-phosphate phosphohydrolase | H2O + glycerol 2-phosphate(2-) => glycerol + phosphate | cytoplasm | 3.1.3.19 | - | -
glycerol 2-phosphate(2-) transport (reversible) | glycerol 2-phosphate(2-) [cytoplasm] => glycerol 2-phosphate(2-) [extracellular] | several | - | - | -
L-Threonine phosphate transport in via proton symport | H+ [extracellular] + O-phospho-L-threonine [extracellular] => H+ [cytoplasm] + O-phospho-L-threonine [cytoplasm] | several | - | - | -
acid phosphatase / phosphotransferase | H2O + O-phospho-L-threonine => L-threonine + phosphate | cytoplasm | 3.1.3.- | - | -
L-Threonine phosphate transport in via proton symport (reversible) | H+ [cytoplasm] + O-phospho-L-threonine [cytoplasm] => H+ [extracellular] + O-phospho-L-threonine [extracellular] | several | - | - | -
alkaline phosphatase | H2O + guanosine 2'-monophosphate => guanosine + phosphate | cytoplasm | 3.1.3.- | - | -
Guanosine transport via proton symport | H+ [extracellular] + guanosine 2'-monophosphate [extracellular] => H+ [cytoplasm] + guanosine 2'-monophosphate [cytoplasm] | several | - | - | -
Guanosine transport via proton symport (reversible) | H+ [cytoplasm] + guanosine 2'-monophosphate [cytoplasm] => H+ [extracellular] + guanosine 2'-monophosphate [extracellular] | several | - | - | -
Guanosine 3'-phosphate phosphohydrolase | H2O + 3'-GMP => guanosine + phosphate | cytoplasm | 3.1.3.6 | - | -
Guanosine transport via proton symport(for 3'-GMP) | H+ [extracellular] + 3'-GMP [extracellular] => H+ [cytoplasm] + 3'-GMP [cytoplasm] | several | - | - | -
Guanosine transport via proton symport(for 3'-GMP) (reversible) | H+ [cytoplasm] + 3'-GMP [cytoplasm] => H+ [extracellular] + 3'-GMP [extracellular] | several | - | - | -
2-Phosphoglycolate transport in/out via proton symport | H+ [extracellular] + 2-phosphoglycolate [extracellular] => H+ [cytoplasm] + 2-phosphoglycolate [cytoplasm] | several | - | - | -
2-Phosphoglycolate transport in/out via proton symport (reversible) | H+ [cytoplasm] + 2-phosphoglycolate [cytoplasm] => H+ [extracellular] + 2-phosphoglycolate [extracellular] | several | - | - | -
alkaline phosphatase | H2O + cysteamine S-phosphate => phosphate + cysteamine | cytoplasm | 3.1.3.- | - | -
Cysteamine:oxygen oxidoreductase | oxygen + cysteamine => H+ + hypotaurine | cytoplasm | 1.13.11.19 | - | -
hypotaurine:NAD+ oxidoreductase | H2O + NAD + hypotaurine => H+ + NADH + taurine | cytoplasm | 1.8.1.3 | - | -
Cysteamine transport via proton antiport (reversible) | H+ [cytoplasm] + cysteamine [cytoplasm] => H+ [extracellular] + cysteamine [extracellular] | several | - | - | -
Cysteamine transport via proton antiport | H+ [extracellular] + cysteamine [extracellular] => H+ [cytoplasm] + cysteamine [cytoplasm] | several | - | - | -
cysteamine S-phosphate transport via proton symport | cysteamine S-phosphate [extracellular] => cysteamine S-phosphate [cytoplasm] | several | - | - | -
cysteamine S-phosphate transport via proton symport (reversible) | cysteamine S-phosphate [cytoplasm] => cysteamine S-phosphate [extracellular] | several | - | - | -
alkaline phosphatase | H2O + uridine 2'-phosphate => phosphate + uridine | cytoplasm | 3.1.3.- | - | -
Uridine 2'-phosphate transport in via proton symport | H+ [extracellular] + uridine 2'-phosphate [extracellular] => H+ [cytoplasm] + uridine 2'-phosphate [cytoplasm] | several | - | - | -
Uridine 2'-phosphate transport in via proton symport (reversible) | H+ [cytoplasm] + uridine 2'-phosphate [cytoplasm] => H+ [extracellular] + uridine 2'-phosphate [extracellular] | several | - | - | -
Uridine 3'-monophosphate phosphohydrolase | H2O + 3'-UMP => phosphate + uridine | cytoplasm | 3.1.3.6 | - | -
3'-UMP transport in via proton symport | H+ [extracellular] + 3'-UMP [extracellular] => H+ [cytoplasm] + 3'-UMP [cytoplasm] | several | - | - | -
3'-UMP transport in via proton symport (reversible) | H+ [cytoplasm] + 3'-UMP [cytoplasm] => H+ [extracellular] + 3'-UMP [extracellular] | several | - | - | -
Gly-Met transport via proton symport | H+ [extracellular] + Gly-Met [extracellular] => H+ [cytoplasm] + Gly-Met [cytoplasm] | several | - | W0TEB3_KLUMD or W0TJ94_KLUMD or W0T3S9_KLUMD | -
Gly-Met transport via proton symport | H+ [cytoplasm] + Gly-Met [cytoplasm] => H+ [vacuole] + Gly-Met [vacuole] | several | - | - | -
dipeptidase | H2O + Gly-Met => L-methionine + L-glycine | vacuole | 3.4.13.18 | - | -
Gly-Met transport via proton symport (reversible) | H+ [vacuole] + Gly-Met [vacuole] => H+ [cytoplasm] + Gly-Met [cytoplasm] | several | - | - | -
Gly-Met transport via proton symport (reversible) | H+ [cytoplasm] + Gly-Met [cytoplasm] => H+ [extracellular] + Gly-Met [extracellular] | several | - | W0TEB3_KLUMD or W0TJ94_KLUMD or W0T3S9_KLUMD | -
R07420 | N-phosphocreatine => phosphate + creatinine | cytoplasm | - | - | -
creatinine transport (reversible) | H+ [cytoplasm] + creatinine [cytoplasm] => H+ [extracellular] + creatinine [extracellular] | several | - | - | -
creatinine transport | H+ [extracellular] + creatinine [extracellular] => H+ [cytoplasm] + creatinine [cytoplasm] | several | - | - | -
N-phosphocreatine transport | H+ [extracellular] + N-phosphocreatine [extracellular] => H+ [cytoplasm] + N-phosphocreatine [cytoplasm] | several | - | - | -
N-phosphocreatine transport (reversible) | H+ [cytoplasm] + N-phosphocreatine [cytoplasm] => H+ [extracellular] + N-phosphocreatine [extracellular] | several | - | - | -
acid phosphatase / phosphotransferase | H2O + O(4)-phospho-L-tyrosine => L-tyrosine + phosphate | cytoplasm | - | - | -
Tripolyphosphate transport in via proton symport | H+ [extracellular] + triphosphate [extracellular] => H+ [cytoplasm] + triphosphate [cytoplasm] | several | - | - | -
Tripolyphosphate transport in via proton symport (reversible) | H+ [cytoplasm] + triphosphate [cytoplasm] => H+ [extracellular] + triphosphate [extracellular] | several | - | - | -
Triphosphate phosphohydrolase (arm) | H2O + triphosphate => pmet_r_4403 | cytoplasm | - | W0TA54_KLUMD or W0TEQ7_KLUMD | -
alkaline phosphatase | H2O + cytidine 2'-phosphate => cytidine + phosphate | cytoplasm | 3.1.3.- | - | -
Cytidine- 2'- Monophosphate transport in via proton symport | H+ [extracellular] + cytidine 2'-phosphate [extracellular] => H+ [cytoplasm] + cytidine 2'-phosphate [cytoplasm] | several | - | - | -
Cytidine- 2'- Monophosphate transport in via proton symport (reversible) | H+ [cytoplasm] + cytidine 2'-phosphate [cytoplasm] => H+ [extracellular] + cytidine 2'-phosphate [extracellular] | several | - | - | -
cyclic phosphodiesterase | H2O + 2',3'-cyclic UMP => H+ + uridine 2'-phosphate | cytoplasm | 3.1.4.37 | - | -
2',3'-Cyclic UMP transport in via proton symport | H+ [extracellular] + 2',3'-cyclic UMP [extracellular] => H+ [cytoplasm] + 2',3'-cyclic UMP [cytoplasm] | several | - | - | -
2',3'-Cyclic UMP transport in via proton symport (reversible) | H+ [cytoplasm] + 2',3'-cyclic UMP [cytoplasm] => H+ [extracellular] + 2',3'-cyclic UMP [extracellular] | several | - | - | -
3-Sulfino-L-alanine 4-carboxy-lyase | H2O + 3-sulfino-L-alanine => L-alanine + sulphite | cytoplasm | 3.13.1.- | - | -
3-Sulfino-L-alanine transport via proton antiport | H+ [extracellular] + 3-sulfino-L-alanine [extracellular] => H+ [cytoplasm] + 3-sulfino-L-alanine [cytoplasm] | several | - | - | -
3-Sulfino-L-alanine transport via proton antiport (reversible) | H+ [cytoplasm] + 3-sulfino-L-alanine [cytoplasm] => H+ [extracellular] + 3-sulfino-L-alanine [extracellular] | several | - | - | -
adenosine 3'-phosphate phosphohydrolase | H2O + 3'-AMP => adenosine + phosphate | cytoplasm | 3.1.3.6 | - | -
3AMP transport via diffusion (extracellular to periplasm) | 3'-AMP [extracellular] => 3'-AMP [cytoplasm] | several | - | - | -
3AMP transport via diffusion (extracellular to periplasm) (reversible) | 3'-AMP [cytoplasm] => 3'-AMP [extracellular] | several | - | - | -
alpha-glucosidase | H2O + 6-O-alpha-D-glucopyranosyl-D-fructofuranose => D-fructose + D-glucose | cytoplasm | 3.2.1.20 | - | -
Palatinose transport in via proton symport | H+ [extracellular] + 6-O-alpha-D-glucopyranosyl-D-fructofuranose [extracellular] => H+ [cytoplasm] + 6-O-alpha-D-glucopyranosyl-D-fructofuranose [cytoplasm] | several | - | - | -
Palatinose transport in via proton symport (reversible) | H+ [cytoplasm] + 6-O-alpha-D-glucopyranosyl-D-fructofuranose [cytoplasm] => H+ [extracellular] + 6-O-alpha-D-glucopyranosyl-D-fructofuranose [extracellular] | several | - | - | -
thiosulfate:ferricytochrome-c oxidoreductase | 2 ferricytochrome c [mitochondrion] + tetrathionate [cytoplasm] => 2 ferrocytochrome c [mitochondrion] + 2 thiosulfate [cytoplasm] | several | 1.8.2.2 | - | -
thiosulfate:ferricytochrome-c oxidoreductase (reversible) | 2 ferrocytochrome c [mitochondrion] + 2 thiosulfate [cytoplasm] => 2 ferricytochrome c [mitochondrion] + tetrathionate [cytoplasm] | several | 1.8.2.2 | - | -
etrathionate transport via diffusion (reversible) | tetrathionate [cytoplasm] => tetrathionate [extracellular] | several | - | - | -
etrathionate transport via diffusion | tetrathionate [extracellular] => tetrathionate [cytoplasm] | several | - | - | -
thiosulfate transport | thiosulfate [cytoplasm] => thiosulfate [mitochondrion] | several | - | - | -
thiosulfate transport (reversible) | thiosulfate [mitochondrion] => thiosulfate [cytoplasm] | several | - | - | -
thiosulfate transport (reversible) | thiosulfate [cytoplasm] => thiosulfate [extracellular] | several | - | - | -
thiosulfate transport | thiosulfate [extracellular] => thiosulfate [cytoplasm] | several | - | - | -
5-Dehydro-D-gluconate transport via proton symport | H+ [extracellular] + 5-dehydro-D-gluconate [extracellular] => H+ [cytoplasm] + 5-dehydro-D-gluconate [cytoplasm] | several | - | - | -
5-Dehydro-D-gluconate transport via proton symport (reversible) | H+ [cytoplasm] + 5-dehydro-D-gluconate [cytoplasm] => H+ [extracellular] + 5-dehydro-D-gluconate [extracellular] | several | - | - | -
dipeptidase | H2O + Ala-Asp => L-aspartate + L-alanine | vacuole | 3.4.13.18 | - | -
ala-L-asp-L transport via proton symport | H+ [extracellular] + Ala-Asp [extracellular] => H+ [cytoplasm] + Ala-Asp [cytoplasm] | several | - | W0TEB3_KLUMD or W0TJ94_KLUMD or W0T3S9_KLUMD | -
ala-L-asp-L transport via proton symport | H+ [cytoplasm] + Ala-Asp [cytoplasm] => H+ [vacuole] + Ala-Asp [vacuole] | several | - | - | -
ala-L-asp-L transport via proton symport (reversible) | H+ [vacuole] + Ala-Asp [vacuole] => H+ [cytoplasm] + Ala-Asp [cytoplasm] | several | - | - | -
ala-L-asp-L transport via proton symport (reversible) | H+ [cytoplasm] + Ala-Asp [cytoplasm] => H+ [extracellular] + Ala-Asp [extracellular] | several | - | W0TEB3_KLUMD or W0TJ94_KLUMD or W0T3S9_KLUMD | -
cyclic phosphodiesterase | H2O + 2',3'-cyclic CMP => H+ + cytidine 2'-phosphate | cytoplasm | 3.1.4.37 | - | -
2',3'-Cyclic CMP transport in via proton symport | H+ [extracellular] + 2',3'-cyclic CMP [extracellular] => H+ [cytoplasm] + 2',3'-cyclic CMP [cytoplasm] | several | - | - | -
2',3'-Cyclic CMP transport in via proton symport (reversible) | H+ [cytoplasm] + 2',3'-cyclic CMP [cytoplasm] => H+ [extracellular] + 2',3'-cyclic CMP [extracellular] | several | - | - | -
ATP:D-tagatose 6-phosphotransferase | ATP + D-tagatose => ADP + H+ + D-tagatofuranose 6-phosphate | cytoplasm | 2.7.1.101 | - | -
D-tagatose uptake via diffusion | D-tagatose [extracellular] => D-tagatose [cytoplasm] | several | - | W0TFY3_KLUMD or W0TFY3_KLUMD or W0TFY3_KLUMD | -
D-tagatose uptake via diffusion (reversible) | D-tagatose [cytoplasm] => D-tagatose [extracellular] | several | - | W0TFY3_KLUMD or W0TFY3_KLUMD or W0TFY3_KLUMD | -
Ala-Gln transport via proton symport | H+ [extracellular] + Ala-Gln [extracellular] => H+ [cytoplasm] + Ala-Gln [cytoplasm] | several | - | W0TEB3_KLUMD or W0TJ94_KLUMD or W0T3S9_KLUMD | -
Ala-Gln transport via proton symport | H+ [cytoplasm] + Ala-Gln [cytoplasm] => H+ [vacuole] + Ala-Gln [vacuole] | several | - | - | -
cytosol nonspecific dipeptidase | H2O + Ala-Gln => L-glutamine + L-alanine | vacuole | 3.4.13.18 | - | -
Ala-Gln transport via proton symport (reversible) | H+ [vacuole] + Ala-Gln [vacuole] => H+ [cytoplasm] + Ala-Gln [cytoplasm] | several | - | - | -
Ala-Gln transport via proton symport (reversible) | H+ [cytoplasm] + Ala-Gln [cytoplasm] => H+ [extracellular] + Ala-Gln [extracellular] | several | - | W0TEB3_KLUMD or W0TJ94_KLUMD or W0T3S9_KLUMD | -
L-alanyl-L-glutamate transport in via proton symport | H+ [cytoplasm] + Ala-Glu [cytoplasm] => H+ [vacuole] + Ala-Glu [vacuole] | several | - | - | -
L-alanyl-gamma-L-glutamate peptidase | H2O + Ala-Glu => L-glutamate + L-alanine | vacuole | 3.4.13.18 | - | -
L-alanyl-L-glutamate transport in via proton symport (reversible) | H+ [vacuole] + Ala-Glu [vacuole] => H+ [cytoplasm] + Ala-Glu [cytoplasm] | several | - | - | -
L-alanyl-L-glutamate transport in via proton symport (reversible) | H+ [cytoplasm] + Ala-Glu [cytoplasm] => H+ [extracellular] + Ala-Glu [extracellular] | several | - | W0TEB3_KLUMD or W0TJ94_KLUMD or W0T3S9_KLUMD | -
L-alanyl-L-glutamate transport in via proton symport | H+ [extracellular] + Ala-Glu [extracellular] => H+ [cytoplasm] + Ala-Glu [cytoplasm] | several | - | W0TEB3_KLUMD or W0TJ94_KLUMD or W0T3S9_KLUMD | -
Ala-Thr transport via proton symport | H+ [cytoplasm] + Ala-Thr [cytoplasm] => H+ [vacuole] + Ala-Thr [vacuole] | several | - | - | -
Cytosol non-specific dipeptidase | H2O + Ala-Thr => L-alanine + L-threonine | vacuole | 3.4.13.18 | - | -
Ala-Thr transport via proton symport (reversible) | H+ [vacuole] + Ala-Thr [vacuole] => H+ [cytoplasm] + Ala-Thr [cytoplasm] | several | - | - | -
Ala-Thr transport via proton symport (extracellular to cytosol) (reversible) | H+ [cytoplasm] + Ala-Thr [cytoplasm] => H+ [extracellular] + Ala-Thr [extracellular] | several | - | W0TEB3_KLUMD or W0TJ94_KLUMD or W0T3S9_KLUMD | -
Ala-Thr transport via proton symport (extracellular to cytosol) | H+ [extracellular] + Ala-Thr [extracellular] => H+ [cytoplasm] + Ala-Thr [cytoplasm] | several | - | W0TEB3_KLUMD or W0TJ94_KLUMD or W0T3S9_KLUMD | -
Gly-Asn transport via proton symport (extracellular to cytosol) | H+ [extracellular] + Gly-Asn [extracellular] => H+ [cytoplasm] + Gly-Asn [cytoplasm] | several | - | W0TEB3_KLUMD or W0TJ94_KLUMD or W0T3S9_KLUMD | -
Gly-Asn transport via proton symport | H+ [cytoplasm] + Gly-Asn [cytoplasm] => H+ [vacuole] + Gly-Asn [vacuole] | several | - | - | -
Cytosol non-specific dipeptidase | H2O + Gly-Asn => L-asparagine + L-glycine | vacuole | 3.4.13.18 | - | -
Gly-Asn transport via proton symport (reversible) | H+ [vacuole] + Gly-Asn [vacuole] => H+ [cytoplasm] + Gly-Asn [cytoplasm] | several | - | - | -
Gly-Asn transport via proton symport (extracellular to cytosol) (reversible) | H+ [cytoplasm] + Gly-Asn [cytoplasm] => H+ [extracellular] + Gly-Asn [extracellular] | several | - | W0TEB3_KLUMD or W0TJ94_KLUMD or W0T3S9_KLUMD | -
glycerol 1-phosphate transport | glycerol 1-phosphate [extracellular] => glycerol 1-phosphate [cytoplasm] | several | - | - | -
glycerol-1-phosphate phosphohydrolase | H2O + glycerol 1-phosphate => glycerol + phosphate | cytoplasm | - | W0TGT5_KLUMD or W0T9G4_KLUMD | -
glycerol 1-phosphate transport (reversible) | glycerol 1-phosphate [cytoplasm] => glycerol 1-phosphate [extracellular] | several | - | - | -
L-cysteate bisulfite-lyase (deaminating) | H2O + L-cysteate => ammonium + pyruvate + sulphite | cytoplasm | 4.4.1.25 | - | -
cyclic phosphodiesterase | H2O + 2',3'-cyclic GMP => H+ + guanosine 2'-monophosphate | cytoplasm | 3.1.4.37 | - | -
deoxynucleotide 3'-phosphatase | H2O + thymidine 3'-monophosphate => phosphate + thymidine | cytoplasm | 3.1.3.34 | - | -
Cytosol non-specific dipeptidase | H2O + Ala-His => L-histidine + L-alanine | vacuole | 3.4.13.18 | - | -
Cytosol non-specific dipeptidase | H2O + Gly-Gln => L-glutamine + L-glycine | vacuole | 3.4.13.18 | - | -
L-Cysteate transport via proton symport | H+ [extracellular] + L-cysteate [extracellular] => H+ [cytoplasm] + L-cysteate [cytoplasm] | several | - | - | -
L-Cysteate transport via proton symport (reversible) | H+ [cytoplasm] + L-cysteate [cytoplasm] => H+ [extracellular] + L-cysteate [extracellular] | several | - | - | -
2-Hydroxyethanesulfonate transport via proton symport | H+ [extracellular] + 2-hydroxyethane-1-sulfonate [extracellular] => H+ [cytoplasm] + 2-hydroxyethane-1-sulfonate [cytoplasm] | several | - | - | -
2-Hydroxyethanesulfonate transport via proton symport (reversible) | H+ [cytoplasm] + 2-hydroxyethane-1-sulfonate [cytoplasm] => H+ [extracellular] + 2-hydroxyethane-1-sulfonate [extracellular] | several | - | - | -
Gly-Gln transport via proton symport | H+ [extracellular] + Gly-Gln [extracellular] => H+ [cytoplasm] + Gly-Gln [cytoplasm] | several | - | W0TEB3_KLUMD or W0TJ94_KLUMD or W0T3S9_KLUMD | -
Gly-Gln transport via proton symport | H+ [cytoplasm] + Gly-Gln [cytoplasm] => H+ [vacuole] + Gly-Gln [vacuole] | several | - | - | -
Gly-Gln transport via proton symport (reversible) | H+ [vacuole] + Gly-Gln [vacuole] => H+ [cytoplasm] + Gly-Gln [cytoplasm] | several | - | - | -
Gly-Gln transport via proton symport (reversible) | H+ [cytoplasm] + Gly-Gln [cytoplasm] => H+ [extracellular] + Gly-Gln [extracellular] | several | - | W0TEB3_KLUMD or W0TJ94_KLUMD or W0T3S9_KLUMD | -
Phosphotyrosine transport via proton symport | H+ [extracellular] + O(4)-phospho-L-tyrosine [extracellular] => H+ [cytoplasm] + O(4)-phospho-L-tyrosine [cytoplasm] | several | - | - | -
Phosphotyrosine transport via proton symport (reversible) | H+ [cytoplasm] + O(4)-phospho-L-tyrosine [cytoplasm] => H+ [extracellular] + O(4)-phospho-L-tyrosine [extracellular] | several | - | - | -
Ala-His transport via proton symport | H+ [extracellular] + Ala-His [extracellular] => H+ [cytoplasm] + Ala-His [cytoplasm] | several | - | W0TEB3_KLUMD or W0TJ94_KLUMD or W0T3S9_KLUMD | -
Ala-His transport via proton symport | H+ [cytoplasm] + Ala-His [cytoplasm] => H+ [vacuole] + Ala-His [vacuole] | several | - | - | -
Ala-His transport via proton symport (reversible) | H+ [vacuole] + Ala-His [vacuole] => H+ [cytoplasm] + Ala-His [cytoplasm] | several | - | - | -
Ala-His transport via proton symport (reversible) | H+ [cytoplasm] + Ala-His [cytoplasm] => H+ [extracellular] + Ala-His [extracellular] | several | - | W0TEB3_KLUMD or W0TJ94_KLUMD or W0T3S9_KLUMD | -
thymidine 3-monophosphate transport | thymidine 3'-monophosphate [extracellular] => thymidine 3'-monophosphate [cytoplasm] | several | - | - | -
thymidine 3-monophosphate transport (reversible) | thymidine 3'-monophosphate [cytoplasm] => thymidine 3'-monophosphate [extracellular] | several | - | - | -
thymidine 5-monophosphate transport | thymidine 5'-monophosphate [extracellular] => thymidine 5'-monophosphate [cytoplasm] | several | - | - | -
nucleotide-specific phosphatase (thymidine 5'-monophosphate) | H2O + thymidine 5'-monophosphate => phosphate + thymidine | cytoplasm | - | - | -
thymidine 5-monophosphate transport (reversible) | thymidine 5'-monophosphate [cytoplasm] => thymidine 5'-monophosphate [extracellular] | several | - | - | -
Gly-Glu transport via proton symport (extracellular to cytosol) | H+ [extracellular] + Gly-Glu [extracellular] => H+ [cytoplasm] + Gly-Glu [cytoplasm] | several | - | W0TEB3_KLUMD or W0TJ94_KLUMD or W0T3S9_KLUMD | -
Gly-Glu transport via proton symport (cytosol to vacuole) | H+ [cytoplasm] + Gly-Glu [cytoplasm] => H+ [vacuole] + Gly-Glu [vacuole] | several | - | - | -
cytosol nonspecific dipeptidase | H2O + Gly-Glu => L-glutamate + L-glycine | vacuole | 3.4.13.18 | - | -
Gly-Glu transport via proton symport (cytosol to vacuole) (reversible) | H+ [vacuole] + Gly-Glu [vacuole] => H+ [cytoplasm] + Gly-Glu [cytoplasm] | several | - | - | -
Gly-Glu transport via proton symport (extracellular to cytosol) (reversible) | H+ [cytoplasm] + Gly-Glu [cytoplasm] => H+ [extracellular] + Gly-Glu [extracellular] | several | - | W0TEB3_KLUMD or W0TJ94_KLUMD or W0T3S9_KLUMD | -
23cGMP transport via diffusion (extracellular to periplasm) | 2',3'-cyclic GMP [extracellular] => 2',3'-cyclic GMP [cytoplasm] | several | - | - | -
23cGMP transport via diffusion (extracellular to periplasm) (reversible) | 2',3'-cyclic GMP [cytoplasm] => 2',3'-cyclic GMP [extracellular] | several | - | - | -
D-Glycerate 2-phosphate transport in/out via proton symport | H+ [extracellular] + 2-phospho-D-glyceric acid [extracellular] => 2-phospho-D-glyceric acid [cytoplasm] + H+ [cytoplasm] | several | - | - | -
D-Glycerate 2-phosphate transport in/out via proton symport (reversible) | 2-phospho-D-glyceric acid [cytoplasm] + H+ [cytoplasm] => H+ [extracellular] + 2-phospho-D-glyceric acid [extracellular] | several | - | - | -
3-Phospho-D-glycerate transport in/out via proton symport | H+ [extracellular] + 3-phosphonato-D-glycerate(3-) [extracellular] => 3-phosphonato-D-glycerate(3-) [cytoplasm] + H+ [cytoplasm] | several | - | - | -
3-Phospho-D-glycerate transport in/out via proton symport (reversible) | 3-phosphonato-D-glycerate(3-) [cytoplasm] + H+ [cytoplasm] => H+ [extracellular] + 3-phosphonato-D-glycerate(3-) [extracellular] | several | - | - | -
D-glucose 1-phosphate transport via diffusion | D-glucose 1-phosphate [extracellular] => D-glucose 1-phosphate [cytoplasm] | several | - | - | -
D-glucose 1-phosphate transport via diffusion (reversible) | D-glucose 1-phosphate [cytoplasm] => D-glucose 1-phosphate [extracellular] | several | - | - | -
carbamoyl phosphate nuclear transport via diffusion | carbamoyl phosphate [extracellular] => carbamoyl phosphate [cytoplasm] | several | - | - | -
carbamoyl phosphate nuclear transport via diffusion (reversible) | carbamoyl phosphate [cytoplasm] => carbamoyl phosphate [extracellular] | several | - | - | -
O-Phospho-L-serine transport in via proton symport | H+ [extracellular] + 3-phospho-serine [extracellular] => 3-phospho-serine [cytoplasm] + H+ [cytoplasm] | several | - | - | -
O-Phospho-L-serine transport in via proton symport (reversible) | 3-phospho-serine [cytoplasm] + H+ [cytoplasm] => H+ [extracellular] + 3-phospho-serine [extracellular] | several | - | - | -
Mannose 6-phosphate transport via diffusion (extracellular to periplasm) | D-mannose 6-phosphate [extracellular] => D-mannose 6-phosphate [cytoplasm] | several | - | - | -
D-mannose 6-phosphate transport | D-mannose 6-phosphate [cytoplasm] => D-mannose 6-phosphate [vacuole] | several | - | - | -
D-mannose 6-phosphate transport (reversible) | D-mannose 6-phosphate [vacuole] => D-mannose 6-phosphate [cytoplasm] | several | - | - | -
Mannose 6-phosphate transport via diffusion (extracellular to periplasm) (reversible) | D-mannose 6-phosphate [cytoplasm] => D-mannose 6-phosphate [extracellular] | several | - | - | -
MAN1P transport in/out via proton symport | H+ [extracellular] + D-mannose 1-phosphate [extracellular] => D-mannose 1-phosphate [cytoplasm] + H+ [cytoplasm] | several | - | - | -
MAN1P transport in/out via proton symport (reversible) | D-mannose 1-phosphate [cytoplasm] + H+ [cytoplasm] => H+ [extracellular] + D-mannose 1-phosphate [extracellular] | several | - | - | -
Choline phosphate intracellular transport | choline phosphate [extracellular] => choline phosphate [cytoplasm] | several | - | - | -
Choline phosphate intracellular transport (reversible) | choline phosphate [cytoplasm] => choline phosphate [extracellular] | several | - | - | -
23cAMP transport via diffusion (extracellular to periplasm) | 2',3'-cyclic AMP [extracellular] => 2',3'-cyclic AMP [cytoplasm] | several | - | - | -
23cAMP transport via diffusion (extracellular to periplasm) (reversible) | 2',3'-cyclic AMP [cytoplasm] => 2',3'-cyclic AMP [extracellular] | several | - | - | -
D-glucosamine transport via diffusion (extracellular to periplasm) | D-Glucosamine [extracellular] => D-Glucosamine [cytoplasm] | several | - | - | -
D-glucosamine transport via diffusion (extracellular to periplasm) (reversible) | D-Glucosamine [cytoplasm] => D-Glucosamine [extracellular] | several | - | - | -
2-deoxy-D-ribose transport | 2-deoxy-D-ribose [extracellular] => 2-deoxy-D-ribose [cytoplasm] | several | - | W0TFY3_KLUMD or W0TFY3_KLUMD or W0TFY3_KLUMD | -
2-deoxy-D-ribose transport (reversible) | 2-deoxy-D-ribose [cytoplasm] => 2-deoxy-D-ribose [extracellular] | several | - | W0TFY3_KLUMD or W0TFY3_KLUMD or W0TFY3_KLUMD | -
L-Citrulline transport in via proton symport | H+ [extracellular] + L-citrulline [extracellular] => H+ [cytoplasm] + L-citrulline [cytoplasm] | several | - | W0T5C5_KLUMD or W0TG91_KLUMD or W0TDL3_KLUMD or W0T933_KLUMD or W0T3S0_KLUMD or W0TF03_KLUMD | -
L-Citrulline transport in via proton symport (reversible) | H+ [cytoplasm] + L-citrulline [cytoplasm] => H+ [extracellular] + L-citrulline [extracellular] | several | - | W0T5C5_KLUMD or W0TG91_KLUMD or W0TDL3_KLUMD or W0T933_KLUMD or W0T3S0_KLUMD or W0TF03_KLUMD | -
Dihydroxyacetone transport via facilitated diffusion | glycerone [extracellular] => glycerone [cytoplasm] | several | - | - | -
Dihydroxyacetone transport via facilitated diffusion (reversible) | glycerone [cytoplasm] => glycerone [extracellular] | several | - | - | -
N-acetyl-L-glutamate transport | N-acetyl-L-glutamate [extracellular] => N-acetyl-L-glutamate [cytoplasm] | several | - | - | -
N-acetyl-L-glutamate transport | N-acetyl-L-glutamate [cytoplasm] => N-acetyl-L-glutamate [mitochondrion] | several | - | - | -
N-acetyl-L-glutamate transport (reversible) | N-acetyl-L-glutamate [mitochondrion] => N-acetyl-L-glutamate [cytoplasm] | several | - | - | -
N-acetyl-L-glutamate transport (reversible) | N-acetyl-L-glutamate [cytoplasm] => N-acetyl-L-glutamate [extracellular] | several | - | - | -
Lipoamide transport via proton symport | H+ [extracellular] + lipoamide [extracellular] => H+ [cytoplasm] + lipoamide [cytoplasm] | several | - | - | -
Lipoamide transport via proton symport (reversible) | H+ [cytoplasm] + lipoamide [cytoplasm] => H+ [extracellular] + lipoamide [extracellular] | several | - | - | -
Acetoacetate transport via diffusion | acetoacetate [extracellular] => acetoacetate [cytoplasm] | several | - | W0TI42_KLUMD | -
Acetoacetate transport via diffusion (reversible) | acetoacetate [cytoplasm] => acetoacetate [extracellular] | several | - | W0TI42_KLUMD | -
palmitoyl-CoA hydrolase | H2O + trans-2,cis-9-octadecadienoyl-CoA => CoA + H+ + (9Z,12Z)-octadecadienoate | cytoplasm | 3.1.2.-, 3.1.2.2 | - | -
long-chain-fatty-acid---CoA ligase | ATP + CoA + (9Z,12Z)-octadecadienoate => AMP + diphosphate + trans-2,cis-9-octadecadienoyl-CoA | cytoplasm | 6.2.1.3 | - | -
Ca(2+) transport | H+ [extracellular] + Ca(2+) [extracellular] => H+ [cytoplasm] + Ca(2+) [cytoplasm] | several | - | W0TA27_KLUMD | -
Ca(2+) transport (reversible) | H+ [cytoplasm] + Ca(2+) [cytoplasm] => H+ [extracellular] + Ca(2+) [extracellular] | several | - | W0TA27_KLUMD | -
Cu2(+) transport | H+ [extracellular] + Cu2(+) [extracellular] => H+ [cytoplasm] + Cu2(+) [cytoplasm] | several | - | W0TA27_KLUMD | -
Cu2(+) transport (reversible) | H+ [cytoplasm] + Cu2(+) [cytoplasm] => H+ [extracellular] + Cu2(+) [extracellular] | several | - | W0TA27_KLUMD | -
3-(4-hydroxyphenyl)pyruvate transport | 3-(4-hydroxyphenyl)pyruvate [cytoplasm] + H+ [cytoplasm] => 3-(4-hydroxyphenyl)pyruvate [peroxisome] + H+ [peroxisome] | several | - | - | -
3-(4-hydroxyphenyl)pyruvate transport (reversible) | 3-(4-hydroxyphenyl)pyruvate [peroxisome] + H+ [peroxisome] => 3-(4-hydroxyphenyl)pyruvate [cytoplasm] + H+ [cytoplasm] | several | - | - | -
propan-2-ol:D+ oxidoreductase | NAD + propan-2-ol => H+ + NADH + acetone | cytoplasm | 1.1.1.- | W0TC93_KLUMD | -
propan-2-ol:D+ oxidoreductase (reversible) | H+ + NADH + acetone => NAD + propan-2-ol | cytoplasm | 1.1.1.- | W0TC93_KLUMD | -
DH:phylloquinone oxidoreductase | H+ + NADH + phylloquinone => NAD + phylloquinol | cytoplasm | 1.14.14.1 | Kluyveromyces_marxianus@Seq_1075 or W0T7C3_KLUMD or Kluyveromyces_marxianus@Seq_3082 or W0T471_KLUMD or W0T4C9_KLUMD or W0T4C9_KLUMD or W0T4C9_KLUMD | -
DH:phylloquinone oxidoreductase (reversible) | NAD + phylloquinol => H+ + NADH + phylloquinone | cytoplasm | 1.14.14.1 | Kluyveromyces_marxianus@Seq_1075 or W0T7C3_KLUMD or Kluyveromyces_marxianus@Seq_3082 or W0T471_KLUMD or W0T4C9_KLUMD or W0T4C9_KLUMD or W0T4C9_KLUMD | -
"3-methylbutanoyl-CoA:electron-transfer flavoprotein 2,3-oxidoreductase" | FADH2 + 3-methylbut-2-enoyl-CoA => FAD + H+ + 3-methylbutanoyl-CoA | cytoplasm | 1.3.8.7 | W0TDA3_KLUMD | -
"3-methylbutanoyl-CoA:electron-transfer flavoprotein 2,3-oxidoreductase" (reversible) | FAD + H+ + 3-methylbutanoyl-CoA => FADH2 + 3-methylbut-2-enoyl-CoA | cytoplasm | 1.3.8.7 | W0TDA3_KLUMD | -
MNXR121148 | H+ + NADH + D-erythrulose => NAD + erythritol | cytoplasm | - | W0T4T2_KLUMD | -
TRANS-RXNAVI-26524.ce.brachyexp.ERYTHRITOL_ERYTHRITOL | H+ [cytoplasm] + erythritol [cytoplasm] => H+ [extracellular] + erythritol [extracellular] | several | - | - | -
TRANS-RXNAVI-26524.ce.brachyexp.ERYTHRITOL_ERYTHRITOL (reversible) | H+ [extracellular] + erythritol [extracellular] => H+ [cytoplasm] + erythritol [cytoplasm] | several | - | - | -
MNXR121148 (reversible) | NAD + erythritol => H+ + NADH + D-erythrulose | cytoplasm | - | W0T4T2_KLUMD | -
ATP:D-erythrulose 4-phosphotransferase | ATP + D-erythrulose => ADP + H+ + D-erythrulose 4-phosphate | cytoplasm | 2.7.1.210 | W0TBQ4_KLUMD | -
MNXR118188 | H+ + NADPH + oxygen + ethylamine => acetaldehyde + ammonium + H2O + NADP(+) | cytoplasm | - | - | -
Ethylamine transport in via proton symport | H+ [cytoplasm] + ethylamine [cytoplasm] => H+ [extracellular] + ethylamine [extracellular] | several | - | - | -
Ethylamine transport in via proton symport (reversible) | H+ [extracellular] + ethylamine [extracellular] => H+ [cytoplasm] + ethylamine [cytoplasm] | several | - | - | -
TRANS-RXNAVI-26524.ce.brachyexp.MANNITOL_MANNITOL | H+ [cytoplasm] + Mannitol [cytoplasm] => H+ [extracellular] + Mannitol [extracellular] | several | - | - | -
TRANS-RXNAVI-26524.ce.brachyexp.MANNITOL_MANNITOL (reversible) | H+ [extracellular] + Mannitol [extracellular] => H+ [cytoplasm] + Mannitol [cytoplasm] | several | - | - | -
Propane-1,2-diol transport via proton symport | H+ [cytoplasm] + propane-1,2-diol [cytoplasm] => H+ [extracellular] + propane-1,2-diol [extracellular] | several | - | - | -
Propane-1,2-diol transport via proton symport (reversible) | H+ [extracellular] + propane-1,2-diol [extracellular] => H+ [cytoplasm] + propane-1,2-diol [cytoplasm] | several | - | - | -
D-gluconate:NADP+ 2-oxidoreductase | H+ + NADPH + 2-dehydro-D-gluconate => NADP(+) + D-gluconate | cytoplasm | 1.1.1.215 | - | -
2-ketogluconate transporter | H+ [cytoplasm] + 2-dehydro-D-gluconate [cytoplasm] => H+ [extracellular] + 2-dehydro-D-gluconate [extracellular] | several | - | - | -
2-ketogluconate transporter (reversible) | H+ [extracellular] + 2-dehydro-D-gluconate [extracellular] => H+ [cytoplasm] + 2-dehydro-D-gluconate [cytoplasm] | several | - | - | -